Tetrahydrofolate interconversion in Nitrosospira briensis

Class: One-carbon metabolism. Proteins placed by automatic annotation (unreviewed entries).

Member: glycine hydroxymethyltransferase (EC 2.1.2.1). Genes: glyA (SAMN05216386_2644, A0A1I5EG41)
  (6R)-5,10-methylene-5,6,7,8-tetrahydrofolate + glycine + H2O = (6S)-5,6,7,8-tetrahydrofolate + L-serine [RHEA:15481]
Member: methylenetetrahydrofolate reductase (NADH) (EC 1.5.1.54); methylenetetrahydrofolate reductase [NAD(P)H] (EC 1.5.1.20). Genes: SAMN05216386_1547 (A0A1I5AV93)
  (6S)-5-methyl-5,6,7,8-tetrahydrofolate + NAD(+) = (6R)-5,10-methylene-5,6,7,8-tetrahydrofolate + NADH + H(+) [RHEA:19821]
Member: methenyltetrahydrofolate cyclohydrolase (EC 3.5.4.9); methylenetetrahydrofolate dehydrogenase (NADP(+)) (EC 1.5.1.5). Genes: folD (SAMN05216386_1511, A0A1I5AS86)
  (6R)-5,10-methenyltetrahydrofolate + H2O = (6R)-10-formyltetrahydrofolate + H(+) [RHEA:23700]
  (6R)-5,10-methylene-5,6,7,8-tetrahydrofolate + NADP(+) = (6R)-5,10-methenyltetrahydrofolate + NADPH [RHEA:22812]
